FMN biosynthesis in Maribacter stanieri

Class: Cofactor biosynthesis. Proteins placed by automatic annotation (unreviewed entries).

Sub-pathway: FMN from riboflavin (ATP route)
Step 1 of 1: riboflavin kinase (EC 2.7.1.26); FAD synthase (EC 2.7.7.2). Genes: SAMN04488010_1135 (A0A1I6I5B2)
  riboflavin + ATP = FMN + ADP + H(+) [RHEA:14357]
  FMN + ATP + H(+) = FAD + diphosphate [RHEA:17237]
